Glycogen metabolism in Physeter macrocephalus

Class: Glycan biosynthesis. Proteins placed by automatic annotation (unreviewed entries).

Other members. Genes: PHKA2 (A0A2Y9EQ66), PHKA1 (A0A2Y9T958), PHKB (A0A455ABM9)
